A KEGG organism pathway
Organism: Azospirillum argentinense (Prokaryotes > Bacteria > Alphaproteobacteria > Azospirillum)
Derived from the reference map by orthology, which does not show that the pathway is active here.

## Interactions and regulation (reference wiring, genes placed by orthology)
Orthophosphate is linked to D3093_09265 [phoR] (relation type not given).
D3093_09265 [phoR] activates phoB and D3093_11350 [phoB1] by phosphorylation.
Potassium cation is linked to D3093_22695 [envZ] (relation type not given).
D3093_22695 [envZ] activates D3093_22700 [ompR] by phosphorylation.
Potassium cation activates D3093_23825 [kdpD].
D3093_23825 [kdpD] activates D3093_23830 [kdpE] by phosphorylation.
D3093_23830 [kdpE] induces expression of kdpA, kdpB and D3093_23820 [kdpC].
D3093_14485 [torR] induces expression of D3093_10625 [torC] and D3093_13070 [torD].
D3093_28045 [tctE] activates D3093_28040 [tctD] by phosphorylation.
D3093_28040 [tctD] induces expression of D3093_34560 [tctA] group (D3093_34560 [tctA], D3093_24485 [tctA], D3093_25635 [tctA], D3093_28025 [tctA], D3093_25395 [tctA], D3093_29160 [tctA]), D3093_24300 [tctB] group (D3093_24300 [tctB], D3093_25390 [tctB], D3093_25645 [tctB], D3093_28020 [tctB], D3093_29165 [tctB]) and D3093_11055 [tctC] group (D3093_11055 [tctC], D3093_11065 [tctC], D3093_24305 [tctC], D3093_25385 [tctC], D3093_25650 [tctC], D3093_28010 [tctC], D3093_28015 [tctC]).
D3093_10220 [glnD] activates D3093_01020 [glnB].
D3093_01020 [glnB] activates D3093_16380 [glnL].
D3093_16380 [glnL] activates ntrC by phosphorylation.
ntrC induces expression of glnA/D3093_02430 [glnA].
Nitrogen is linked to D3093_16380 [glnL] and D3093_16390 [ntrY] (relation type not given).
D3093_16390 [ntrY] activates D3093_16395 [ntrX] by phosphorylation.
D3093_16395 [ntrX] induces expression of nifA.
D3093_28910 [pgtC]/D3093_31805 [pgtC] activates D3093_28905 [pgtB].
D3093_28905 [pgtB] activates D3093_28900 [pgtA] by phosphorylation.
Succinate/(S)-Malate/L-Aspartate is linked to D3093_17845 [dctB] (relation type not given).
D3093_17845 [dctB] activates D3093_17850 [dctD] by phosphorylation.
D3093_17850 [dctD] induces expression of dctA/D3093_17840 [dctA].
Hydrogen is linked to D3093_18085 [hupV] (relation type not given).
D3093_20050 [chvG]/D3093_16740 [chvG] activates D3093_20045 [chvI]/D3093_16745 [chvI] by phosphorylation.
The complex of D3093_11320 [cheA] group (D3093_11320 [cheA], D3093_18625 [cheA], D3093_20970 [cheA], D3093_26010 [cheA]) + D3093_26365 [aer] group (D3093_26365 [aer], D3093_00220 [mcp], D3093_01625 [mcp], D3093_04275 [mcp], D3093_05770 [mcp], D3093_10300 [mcp], D3093_11530 [mcp], D3093_11545 [mcp], D3093_18025 [mcp], D3093_21450 [mcp], D3093_25445 [mcp], D3093_26040 [mcp], D3093_02520 [mcp], D3093_05175 [mcp], D3093_06130 [mcp], D3093_10870 [mcp], D3093_11060 [mcp], D3093_11290 [mcp], D3093_11310 [mcp], D3093_13415 [mcp], D3093_13635 [mcp], D3093_17165 [mcp], D3093_20355 [mcp], D3093_22455 [mcp], D3093_26180 [mcp], D3093_26270 [mcp], D3093_28535 [mcp], D3093_21340 [mcp]) + D3093_11315 [cheW] group (D3093_11315 [cheW], D3093_18620 [cheW], D3093_26035 [cheW], D3093_20980 [cheW], D3093_20990 [cheW]) activates D3093_06505 [cheY] group (D3093_06505 [cheY], D3093_10330 [cheY], D3093_11325 [cheY], D3093_18615 [cheY], D3093_26015 [cheY], D3093_14000 [cheY], D3093_16015 [cheY], D3093_22295 [cheY]) and cheB group (cheB, D3093_11295 [cheB], D3093_18610 [cheB], D3093_27130 [cheB], D3093_27135 [cheB], D3093_20965 [cheB], D3093_27140 [cheBR], D3093_04895 [cheBR]) by phosphorylation.
cheB group inhibits D3093_26365 [aer] group by demethylation.
D3093_11305 [cheR] group (D3093_11305 [cheR], D3093_18605 [cheR], D3093_26020 [cheR], D3093_20985 [cheR], D3093_27140 [cheBR], D3093_04895 [cheBR]) activates D3093_26365 [aer] group by methylation.
D3093_14385 [divK]/D3093_16540 [divK] activates D3093_06605 [pleC].
D3093_14385 [divK]/D3093_16540 [divK] indirectly inhibits D3093_05235 [cckA]/D3093_01605 [cckA]/D3093_01615 [cckA].
D3093_05235 [cckA]/D3093_01605 [cckA]/D3093_01615 [cckA] activates D3093_18630 [chpT] by phosphorylation.
D3093_18630 [chpT] activates D3093_18590 [ctrA]/D3093_28640 [ctrA]/D3093_29705 [ctrA] by phosphorylation.
D3093_06605 [pleC] activates D3093_14390 [pleD] by phosphorylation.
D3093_14390 [pleD] is linked to 3',5'-Cyclic diGMP (relation type not given).
Succinate/Fumarate is linked to D3093_03890 [dctS] (relation type not given).
D3093_03890 [dctS] activates D3093_03885 [dctR] by phosphorylation.
D3093_03885 [dctR] induces expression of D3093_03895 [dctP], D3093_03900 [dctQ] and D3093_03905 [dctM] group (D3093_03905 [dctM], D3093_08305 [dctM], D3093_24455 [dctM], D3093_16645 [dctM], D3093_28105 [dctM]).
Tetrathionate is linked to D3093_23620 [ttrS] (relation type not given).
Oxygen is linked to D3093_23875 [fixL]/D3093_25485 [fixL] (relation type not given).
D3093_23875 [fixL]/D3093_25485 [fixL] activates D3093_23870 [fixJ] by phosphorylation.
D3093_23870 [fixJ] induces expression of nifA and D3093_19725 [fixK].
D3093_23310 [rpfG] acts indirectly on rpoN.
D3093_07675 [regB]/D3093_23015 [regB] activates D3093_07680 [regA]/D3093_23010 [regA] by phosphorylation.
D3093_07680 [regA]/D3093_23010 [regA] induces expression of D3093_32095 [CYC] group (D3093_32095 [CYC], D3093_06795 [CYC], D3093_07225 [CYC], D3093_12350 [CYC], D3093_16830 [CYC], D3093_26195 [CYC], D3093_07110 [CYC], D3093_12235 [CYC]), nifA, petA, D3093_15240 [fbcH], D3093_15245 [CYC1]/D3093_15240 [fbcH], ccoN, ccoO, D3093_09310 [ccoQ], ccoP, D3093_15580 [cydA] and cydB.

## Genes
D3093_09265: PAS domain-containing sensor histidine kinase [K07636; EC 2.7.13.3]
phoB (D3093_09220): phosphate regulon transcriptional regulatory protein PhoB [K07657]
D3093_11350: response regulator [K07658]
D3093_09245: PstS family phosphate ABC transporter substrate-binding protein [K02040]
D3093_22695: HAMP domain-containing protein [K07638; EC 2.7.13.3]
D3093_22700: DNA-binding response regulator [K07659]
D3093_00455: DegQ family serine endoprotease [K04771; EC 3.4.21.107]
D3093_02155: Do family serine endopeptidase [K04771; EC 3.4.21.107]
D3093_04940: DegQ family serine endoprotease [K04771; EC 3.4.21.107]
D3093_16620: efflux RND transporter periplasmic adaptor subunit [K07799]
mdtA (D3093_23900): MdtA/MuxA family multidrug efflux RND transporter periplasmic adaptor subunit [K07799]
mdtB (D3093_23895): MdtB/MuxB family multidrug efflux RND transporter permease subunit [K07788]
D3093_23890: nodulation protein [K07789]
D3093_12745: flagellin [K02406]
D3093_13225: flagellin [K02406]
D3093_15680: flagellin [K02406]
D3093_29710: flagellin [K02406]
D3093_18540: flagellar motor protein MotA [K02556]
motA (D3093_20025): flagellar motor stator protein MotA [K02556]
motA (D3093_28770): flagellar motor stator protein MotA [K02556]
D3093_23825: sensor histidine kinase KdpD [K07646; EC 2.7.13.3]
D3093_23830: DNA-binding response regulator [K07667]
kdpA (D3093_23810): potassium-transporting ATPase subunit KdpA [K01546]
kdpB (D3093_23815): K(+)-transporting ATPase subunit B [K01547; EC 7.2.2.6]
D3093_23820: K(+)-transporting ATPase subunit C [K01548]
D3093_14485: DNA-binding response regulator [K07772]
D3093_10625: cytochrome C [K03532]
D3093_13070: hypothetical protein [K03533]
D3093_28045: extracellular solute-binding protein [K07649; EC 2.7.13.3]
D3093_28040: DNA-binding response regulator [K07774]
D3093_34560: tripartite tricarboxylate transporter permease [K07793]
D3093_24485: tripartite tricarboxylate transporter permease [K07793]
D3093_25635: tripartite tricarboxylate transporter permease [K07793]
D3093_28025: tripartite tricarboxylate transporter permease [K07793]
D3093_25395: C4-dicarboxylate ABC transporter permease [K07793]
D3093_29160: hypothetical protein [K07793]
D3093_24300: tripartite tricarboxylate transporter TctB family protein [K07794]
D3093_25390: tripartite tricarboxylate transporter TctB family protein [K07794]
D3093_25645: tripartite tricarboxylate transporter TctB family protein [K07794]
D3093_28020: tripartite tricarboxylate transporter TctB family protein [K07794]
D3093_29165: tripartite tricarboxylate transporter TctB family protein [K07794]
D3093_11055: tripartite tricarboxylate transporter substrate binding protein [K07795]
D3093_11065: tripartite tricarboxylate transporter substrate binding protein [K07795]
D3093_24305: tripartite tricarboxylate transporter substrate binding protein [K07795]
D3093_25385: tripartite tricarboxylate transporter substrate binding protein [K07795]
D3093_25650: tripartite tricarboxylate transporter substrate binding protein [K07795]
D3093_28010: tripartite tricarboxylate transporter substrate binding protein [K07795]
D3093_28015: tripartite tricarboxylate transporter substrate binding protein [K07795]
D3093_10585: heme A synthase [K02259; EC 1.17.99.9]
dnaA (D3093_09390): chromosomal replication initiator protein DnaA [K02313]
D3093_20050: HAMP domain-containing protein [K14980; EC 2.7.13.3]
D3093_16740: sensor histidine kinase [K14980; EC 2.7.13.3]
D3093_20045: DNA-binding response regulator [K14981]
D3093_16745: DNA-binding response regulator [K14981]
D3093_09635: D-alanyl-D-alanine dipeptidase [K08641; EC 3.4.13.22]
D3093_11435: CoA ester lyase [K01644; EC 4.1.3.34]
D3093_21535: CoA ester lyase [K01644; EC 4.1.3.34]
D3093_24950: triphosphoribosyl-dephospho-CoA protein [K05966; EC 2.4.2.52]
D3093_01985: DNA-binding response regulator [K07684]
D3093_01990: DNA-binding response regulator [K07684]
D3093_03000: DNA-binding response regulator [K07684]
D3093_03005: DNA-binding response regulator [K07684]
D3093_29295: DNA-binding response regulator [K07684]
D3093_30835: HAMP domain-containing protein [K07675; EC 2.7.13.3]
D3093_24190: Flp family type IVb pilin [K02651]
D3093_28330: Flp family type IVb pilin [K02651]
cpaB (D3093_24180): Flp pilus assembly protein CpaB [K02279]
cpaB (D3093_28340): Flp pilus assembly protein CpaB [K02279]
D3093_24175: type II and III secretion system protein family protein [K02280]
D3093_28345: type II and III secretion system protein family protein [K02280]
D3093_24165: hypothetical protein [K02282]
D3093_28355: fimbrial protein [K02282]
D3093_24160: CpaF family protein [K02283; EC 7.4.2.8]
D3093_28360: CpaF family protein [K02283; EC 7.4.2.8]
D3093_24155: hypothetical protein [K12510]
D3093_28365: type II secretion system [K12510]
D3093_10220: [protein-PII] uridylyltransferase [K00990; EC 2.7.7.59]
D3093_01020: P-II family nitrogen regulator [K04751]
D3093_16380: PAS domain-containing sensor histidine kinase [K07708; EC 2.7.13.3]
ntrC (D3093_16385): nitrogen regulation protein NR(I) [K07712]
glnA (D3093_01015): type I glutamate--ammonia ligase [K01915; EC 6.3.1.2]
D3093_02430: glutamine synthetase [K01915; EC 6.3.1.2]
D3093_16390: PAS domain-containing sensor histidine kinase [K13598; EC 2.7.13.3]
D3093_16395: sigma-54-dependent Fis family transcriptional regulator [K13599]
nifA (D3093_13755): nif-specific transcriptional activator NifA [K02584]
D3093_32030: acetyl-CoA C-acyltransferase [K00626; EC 2.3.1.9]
D3093_25825: acetyl-CoA C-acyltransferase [K00626; EC 2.3.1.9]
D3093_27070: acetyl-CoA C-acetyltransferase [K00626; EC 2.3.1.9]
D3093_28910: extracellular solute-binding protein [K08478]
D3093_31805: extracellular solute-binding protein [K08478]
D3093_28905: HAMP domain-containing protein [K08475; EC 2.7.13.3]
D3093_28900: sigma-54-dependent Fis family transcriptional regulator [K08476]
D3093_17845: sensor histidine kinase [K10125; EC 2.7.13.3]
D3093_17850: sigma-54-dependent Fis family transcriptional regulator [K10126]
D3093_17840: dicarboxylate/amino acid:cation symporter [K11103]
dctA (D3093_19950): C4-dicarboxylate transporter DctA [K11103]
rpoN (D3093_20465): RNA polymerase sigma-54 factor [K03092]
D3093_18085: hydrogenase [K23549; EC 1.12.99.6]
D3093_18030: twin-arginine translocation signal domain-containing protein [K06282; EC 1.12.99.6]
D3093_18045: nickel-dependent hydrogenase large subunit [K06281; EC 1.12.99.6]
D3093_11305: chemotaxis protein [K00575; EC 2.1.1.80]
D3093_18605: chemotaxis protein CheR [K00575; EC 2.1.1.80]
D3093_26020: protein-glutamate O-methyltransferase CheR [K00575; EC 2.1.1.80]
D3093_20985: protein-glutamate O-methyltransferase CheR [K00575; EC 2.1.1.80]
D3093_27140: PAS domain S-box protein [K13924; EC 2.1.1.80, 3.1.1.61]
D3093_04895: PAS domain-containing protein [K13924; EC 2.1.1.80, 3.1.1.61]
D3093_00220: methyl-accepting chemotaxis protein [K03406]
D3093_01625: HAMP domain-containing protein [K03406]
D3093_04275: methyl-accepting chemotaxis protein [K03406]
D3093_05770: HAMP domain-containing protein [K03406]
D3093_10300: methyl-accepting chemotaxis protein [K03406]
D3093_11530: methyl-accepting chemotaxis protein [K03406]
D3093_11545: methyl-accepting chemotaxis protein [K03406]
D3093_18025: methyl-accepting chemotaxis protein [K03406]
D3093_21450: methyl-accepting chemotaxis protein [K03406]
D3093_25445: PAS domain S-box protein [K03406]
D3093_26040: methyl-accepting chemotaxis protein [K03406]
D3093_02520: methyl-accepting chemotaxis protein [K03406]
D3093_05175: HAMP domain-containing protein [K03406]
D3093_06130: methyl-accepting chemotaxis protein [K03406]
D3093_10870: hypothetical protein [K03406]
D3093_11060: methyl-accepting chemotaxis protein [K03406]
D3093_11290: methyl-accepting chemotaxis protein [K03406]
D3093_11310: HAMP domain-containing protein [K03406]
D3093_13415: HAMP domain-containing protein [K03406]
D3093_13635: methyl-accepting chemotaxis protein [K03406]
D3093_17165: methyl-accepting chemotaxis protein [K03406]
D3093_20355: methyl-accepting chemotaxis protein [K03406]
D3093_22455: HAMP domain-containing protein [K03406]
D3093_26180: hypothetical protein [K03406]
D3093_26270: methyl-accepting chemotaxis protein [K03406]
D3093_28535: methyl-accepting chemotaxis protein [K03406]
D3093_21340: HAMP domain-containing protein [K03406]
D3093_26365: PAS domain S-box protein [K03776]
D3093_11315: purine-binding chemotaxis protein CheW [K03408]
D3093_18620: chemotaxis protein CheW [K03408]
D3093_26035: chemotaxis protein CheW [K03408]
D3093_20980: chemotaxis protein CheW [K03408]
D3093_20990: chemotaxis protein CheW [K03408]
D3093_11320: chemotaxis protein CheA [K03407; EC 2.7.13.3]
D3093_18625: hybrid sensor histidine kinase/response regulator [K03407; EC 2.7.13.3]
D3093_20970: hybrid sensor histidine kinase/response regulator [K03407; EC 2.7.13.3]
D3093_26010: chemotaxis protein CheA [K03407; EC 2.7.13.3]
D3093_06505: response regulator [K03413]
D3093_10330: response regulator [K03413]
D3093_11325: response regulator [K03413]
D3093_18615: response regulator [K03413]
D3093_26015: response regulator [K03413]
D3093_14000: response regulator [K03413]
D3093_16015: response regulator [K03413]
D3093_22295: response regulator [K03413]
D3093_11295: chemotaxis response regulator protein-glutamate methylesterase [K03412; EC 3.1.1.61, 3.5.1.44]
D3093_18610: chemotaxis response regulator protein-glutamate methylesterase [K03412; EC 3.1.1.61, 3.5.1.44]
cheB (D3093_26030): chemotaxis-specific protein-glutamate methyltransferase CheB [K03412; EC 3.1.1.61, 3.5.1.44]
D3093_27130: chemotaxis protein CheB [K03412; EC 3.1.1.61, 3.5.1.44]
D3093_27135: chemotaxis protein CheB [K03412; EC 3.1.1.61, 3.5.1.44]
D3093_20965: response regulator [K03412; EC 3.1.1.61, 3.5.1.44]
D3093_27410: GAF domain-containing protein [K11354; EC 2.7.13.3]
D3093_06605: sensor histidine kinase [K07716; EC 2.7.13.3]
D3093_14390: PleD family two-component system response regulator [K02488; EC 2.7.7.65]
D3093_14385: response regulator [K11443]
D3093_16540: response regulator [K11443]
D3093_05235: PAS domain-containing sensor histidine kinase [K13587; EC 2.7.13.3]
D3093_01605: response regulator [K13587; EC 2.7.13.3]
D3093_01615: response regulator [K13587; EC 2.7.13.3]
D3093_18630: hypothetical protein [K13588]
D3093_18590: DNA-binding response regulator [K13584]
D3093_28640: DNA-binding response regulator [K13584]
D3093_29705: DNA-binding response regulator [K13584]
D3093_03890: PAS domain S-box protein [K11711; EC 2.7.13.3]
D3093_03885: DNA-binding response regulator [K11712]
D3093_03895: DctP family TRAP transporter solute-binding subunit [K11688]
D3093_03900: TRAP transporter small permease [K11689]
D3093_03905: TRAP transporter large permease subunit [K11690]
D3093_08305: TRAP transporter large permease [K11690]
D3093_24455: TRAP transporter large permease [K11690]
D3093_16645: TRAP transporter large permease subunit [K11690]
D3093_28105: TRAP transporter large permease [K11690]
D3093_23620: sensor protein [K13040; EC 2.7.13.3]
ttrA (D3093_23390): tetrathionate reductase subunit TtrA [K08357]
D3093_23400: 4Fe-4S dicluster domain-containing protein [K08358]
D3093_23395: tetrathionate reductase [K08359]
D3093_23875: PAS domain S-box protein [K14986; EC 2.7.13.3]
D3093_25485: two-component sensor histidine kinase [K14986; EC 2.7.13.3]
D3093_23870: DNA-binding response regulator [K14987]
D3093_19725: Crp/Fnr family transcriptional regulator [K15861]
D3093_30225: amino acid ABC transporter ATP-binding protein [K10004; EC 7.4.2.1]
D3093_23310: response regulator [K13815]
D3093_03415: Crp/Fnr family transcriptional regulator [K10914]
D3093_04100: Crp/Fnr family transcriptional regulator [K10914]
D3093_18965: Crp/Fnr family transcriptional regulator [K10914]
D3093_23845: Crp/Fnr family transcriptional regulator [K10914]
D3093_07675: sensor histidine kinase [K15011; EC 2.7.13.3]
D3093_23015: sensor histidine kinase [K15011; EC 2.7.13.3]
D3093_07680: DNA-binding response regulator [K15012]
D3093_23010: DNA-binding response regulator [K15012]
petA (D3093_15235): ubiquinol-cytochrome c reductase iron-sulfur subunit [K00411; EC 7.1.1.8]
D3093_15245: cytochrome c1 [K00413]
D3093_15240: cytochrome b/b6 [K00410]
D3093_32095: cytochrome c family protein [K08738]
D3093_06795: cytochrome C [K08738]
D3093_07225: cytochrome c family protein [K08738]
D3093_12350: cytochrome c family protein [K08738]
D3093_16830: cytochrome c family protein [K08738]
D3093_26195: cytochrome c family protein [K08738]
D3093_07110: chemotaxis protein [K08738]
D3093_12235: chemotaxis protein [K08738]
ccoN (D3093_09320): cytochrome-c oxidase, cbb3-type subunit I [K00404; EC 7.1.1.9]
ccoO (D3093_09315): cytochrome-c oxidase, cbb3-type subunit II [K00405]
D3093_09310: CcoQ/FixQ family Cbb3-type cytochrome c oxidase assembly chaperone [K00407]
ccoP (D3093_09305): cytochrome-c oxidase, cbb3-type subunit III [K00406]
D3093_15580: cytochrome ubiquinol oxidase subunit I [K00425; EC 7.1.1.7]
cydB (D3093_15585): cytochrome d ubiquinol oxidase subunit II [K00426; EC 7.1.1.7]
D3093_02535: hypothetical protein [K12340]
D3093_15405: TolC family protein [K12340]
D3093_05705: polysaccharide export protein [K01991]
D3093_19325: polysaccharide export protein [K01991]
D3093_08550: low molecular weight phosphotyrosine protein phosphatase [K25307; EC 3.1.3.48]
D3093_07715: nucleotide sugar dehydrogenase [K02472; EC 1.1.1.336]
D3093_04680: glycoside hydrolase family 5 protein [K01179; EC 3.2.1.4]
D3093_21810: endoglucanase [K01179; EC 3.2.1.4]
D3093_28475: endoglucanase [K01179; EC 3.2.1.4]
D3093_30180: DUF4880 domain-containing protein [K07165]
D3093_24755: FecR family protein [K07165]
D3093_27455: FecR family protein [K07165]
D3093_30440: DUF4880 domain-containing protein [K07165]
D3093_31985: DUF4880 domain-containing protein [K07165]
D3093_12390: PAS domain S-box protein [K20975; EC 2.7.13.3]
D3093_06600: response regulator [K20975; EC 2.7.13.3]
D3093_10195: response regulator [K20975; EC 2.7.13.3]
D3093_10835: PAS domain S-box protein [K20975; EC 2.7.13.3]
D3093_14200: PAS domain S-box protein [K20975; EC 2.7.13.3]
D3093_15955: PAS domain S-box protein [K20975; EC 2.7.13.3]
D3093_21870: hybrid sensor histidine kinase/response regulator [K20975; EC 2.7.13.3]
D3093_22705: hybrid sensor histidine kinase/response regulator [K20975; EC 2.7.13.3]
D3093_29045: PAS domain S-box protein [K20975; EC 2.7.13.3]
D3093_06685: anti-sigma factor antagonist [K20978]

This pathway is Two-component system - Azospirillum argentinense.
KEGG pathway aare02020
Class: Environmental Information Processing > Signal transduction

Two-component signal transduction systems enable bacteria to sense, respond, and adapt to changes in their environment or in their intracellular state. Each two-component system consists of a sensor protein-histidine kinase (HK) and a response regulator (RR). In the prototypical two-component pathway, the sensor HK phosphorylates its own conserved His residue in response to a signal(s) in the environment. Subsequently, the phosphoryl group of HK is transferred onto a specific Asp residue on the RR. The activated RR can then effect changes in cellular physiology, often by regulating gene expression. Two-component pathways thus often enable cells to sense and respond to stimuli by inducing changes in transcription.
